Peptidoglycan biosynthesis - Corynebacterium resistens
KEGG pathway crd00550
Organism: Corynebacterium resistens (Prokaryotes > Bacteria > Actinomycetota > Corynebacterium)
Derived from the reference map by orthology, which does not show that the pathway is active here.
Class: Metabolism > Glycan biosynthesis and metabolism

Peptidoglycan is a macromolecule made of long aminosugar strands cross-linked by short peptides. It forms the cell wall in bacteria surrounding the cytoplasmic membrane. The glycan strands are typically comprised of repeating N-acetylglucosamine (GlcNAc) and N-acetylmuramic acid (MurNAc) disaccharides. Each MurNAc is linked to a peptide of three to five amino acid residues. Disaccharide subunits are first assembled on the cytoplasmic side of the bacterial membrane on a polyisoprenoid anchor (lipid I and II). Polymerization of disaccharide subunits by transglycosylases and cross-linking of glycan strands by transpeptidases occur on the other side of the membrane. Bacterial cell wall biosynthesis inhibitors form a major class of antibiotics.

## Reactions
- UDP-N-acetyl-alpha-D-glucosamine => UDP-N-acetyl-3-(1-carboxyvinyl)-D-glucosamine. Phosphoenolpyruvate + UDP-N-acetyl-alpha-D-glucosamine <=> UDP-N-acetyl-3-(1-carboxyvinyl)-D-glucosamine + Orthophosphate (R00660, EC 2.5.1.7). Catalysed by UDP-N-acetylglucosamine 1-carboxyvinyltransferase: murA (CRES_0093).
- UDP-N-acetyl-3-(1-carboxyvinyl)-D-glucosamine => UDP-N-acetylmuramate. UDP-N-acetylmuramate + NAD+ <=> UDP-N-acetyl-3-(1-carboxyvinyl)-D-glucosamine + NADH + H+ (R03191, EC 1.3.1.98). Catalysed by UDP-N-acetylmuramate dehydrogenase: murB (CRES_1966).
- UDP-N-acetylmuramate => UDP-N-acetylmuramoyl-L-alanine. ATP + UDP-N-acetylmuramate + L-Alanine <=> ADP + Orthophosphate + UDP-N-acetylmuramoyl-L-alanine (R03193, EC 6.3.2.8). Catalysed by UDP-N-acetylmuramate--alanine ligase: murC (CRES_0795).
- UDP-N-acetylmuramoyl-L-alanine => UDP-N-acetylmuramoyl-L-alanyl-D-glutamate. ATP + UDP-N-acetylmuramoyl-L-alanine + D-Glutamate <=> ADP + Orthophosphate + UDP-N-acetylmuramoyl-L-alanyl-D-glutamate (R02783, EC 6.3.2.9). Catalysed by UDP-N-acetylmuramoylalanine--D-glutamate ligase: murD (CRES_0792).
- UDP-N-acetylmuramoyl-L-alanyl-gamma-D-glutamyl-L-lysine + D-Alanyl-D-alanine => UDPMurNAc(oyl-L-Ala-D-gamma-Glu-L-Lys-D-Ala-D-Ala). ATP + UDP-N-acetylmuramoyl-L-alanyl-gamma-D-glutamyl-L-lysine + D-Alanyl-D-alanine <=> ADP + Orthophosphate + UDPMurNAc(oyl-L-Ala-D-gamma-Glu-L-Lys-D-Ala-D-Ala) (R04573, EC 6.3.2.10). Catalysed by UDP-N-acetylmuramoyl-tripeptide--D-alanyl-D-alanine ligase: murF (CRES_0790).
- UDPMurNAc(oyl-L-Ala-D-gamma-Glu-L-Lys-D-Ala-D-Ala) + di-trans,poly-cis-Undecaprenyl phosphate => MurAc(oyl-L-Ala-D-gamma-Glu-L-Lys-D-Ala-D-Ala)-diphospho-undecaprenol. UDPMurNAc(oyl-L-Ala-D-gamma-Glu-L-Lys-D-Ala-D-Ala) + di-trans,poly-cis-Undecaprenyl phosphate <=> UMP + MurAc(oyl-L-Ala-D-gamma-Glu-L-Lys-D-Ala-D-Ala)-diphospho-undecaprenol (R05629, EC 2.7.8.13). Catalysed by phospho-N-acetylmuramoyl-pentapeptide-transferase: mraY (CRES_0791).
- MurAc(oyl-L-Ala-D-gamma-Glu-L-Lys-D-Ala-D-Ala)-diphospho-undecaprenol => Undecaprenyl-diphospho-N-acetylmuramoyl-(N-acetylglucosamine)-L-alanyl-gamma-D-glutamyl-L-lysyl-D-alanyl-D-alanine. MurAc(oyl-L-Ala-D-gamma-Glu-L-Lys-D-Ala-D-Ala)-diphospho-undecaprenol + UDP-N-acetyl-alpha-D-glucosamine <=> Undecaprenyl-diphospho-N-acetylmuramoyl-(N-acetylglucosamine)-L-alanyl-gamma-D-glutamyl-L-lysyl-D-alanyl-D-alanine + UDP (R05662, EC 2.4.1.227). Catalysed by UDP-N-acetylglucosamine--N-acetylmuramyl-(pentapeptide) pyrophosphoryl-undecaprenol N-acetylglucosamine transferase: murG (CRES_0794).
- Undecaprenyl-diphospho-N-acetylmuramoyl-(N-acetylglucosamine)-L-alanyl-gamma-D-glutamyl-L-lysyl-D-alanyl-D-alanine => Undecaprenyl-diphospho-N-acetylmuramoyl-(N-acetylglucosamine)-L-alanyl-D-isoglutaminyl-L-lysyl-D-alanyl-D-alanine. ATP + Undecaprenyl-diphospho-N-acetylmuramoyl-(N-acetylglucosamine)-L-alanyl-gamma-D-glutamyl-L-lysyl-D-alanyl-D-alanine + Ammonia <=> ADP + Orthophosphate + Undecaprenyl-diphospho-N-acetylmuramoyl-(N-acetylglucosamine)-L-alanyl-D-isoglutaminyl-L-lysyl-D-alanyl-D-alanine (R05030, EC 6.3.5.13). Catalysed by lipid II isoglutaminyl synthase (glutamine-hydrolysing): CRES_2061; lipid II isoglutaminyl synthase (glutamine-hydrolysing): CRES_2060.
- UDP-N-acetylmuramoyl-L-alanyl-D-glutamate => UDP-N-acetylmuramoyl-L-alanyl-gamma-D-glutamyl-meso-2,6-diaminopimelate. ATP + UDP-N-acetylmuramoyl-L-alanyl-D-glutamate + meso-2,6-Diaminoheptanedioate <=> ADP + Orthophosphate + UDP-N-acetylmuramoyl-L-alanyl-gamma-D-glutamyl-meso-2,6-diaminopimelate (R02788, EC 6.3.2.13). Catalysed by UDP-N-acetylmuramoyl-L-alanyl-D-glutamate--2,6-diaminopimelate ligase: murE (CRES_0789).
- UDP-N-acetylmuramoyl-L-alanyl-gamma-D-glutamyl-meso-2,6-diaminopimelate + D-Alanyl-D-alanine => UDP-N-acetylmuramoyl-L-alanyl-D-glutamyl-6-carboxy-L-lysyl-D-alanyl-D-alanine. ATP + UDP-N-acetylmuramoyl-L-alanyl-gamma-D-glutamyl-meso-2,6-diaminopimelate + D-Alanyl-D-alanine <=> ADP + Orthophosphate + UDP-N-acetylmuramoyl-L-alanyl-D-glutamyl-6-carboxy-L-lysyl-D-alanyl-D-alanine (R04617, EC 6.3.2.10). Catalysed by UDP-N-acetylmuramoyl-tripeptide--D-alanyl-D-alanine ligase: murF.
- UDP-N-acetylmuramoyl-L-alanyl-D-glutamyl-6-carboxy-L-lysyl-D-alanyl-D-alanine + di-trans,poly-cis-Undecaprenyl phosphate => Undecaprenyl-diphospho-N-acetylmuramoyl-L-alanyl-D-glutamyl-meso-2,6-diaminopimeloyl-D-alanyl-D-alanine. UDP-N-acetylmuramoyl-L-alanyl-D-glutamyl-6-carboxy-L-lysyl-D-alanyl-D-alanine + di-trans,poly-cis-Undecaprenyl phosphate <=> UMP + Undecaprenyl-diphospho-N-acetylmuramoyl-L-alanyl-D-glutamyl-meso-2,6-diaminopimeloyl-D-alanyl-D-alanine (R05630, EC 2.7.8.13). Catalysed by phospho-N-acetylmuramoyl-pentapeptide-transferase: mraY.
- Undecaprenyl-diphospho-N-acetylmuramoyl-L-alanyl-D-glutamyl-meso-2,6-diaminopimeloyl-D-alanyl-D-alanine => Undecaprenyl-diphospho-N-acetylmuramoyl-(N-acetylglucosamine)-L-alanyl-D-glutamyl-meso-2,6-diaminopimeloyl-D-alanyl-D-alanine. Undecaprenyl-diphospho-N-acetylmuramoyl-L-alanyl-D-glutamyl-meso-2,6-diaminopimeloyl-D-alanyl-D-alanine + UDP-N-acetyl-alpha-D-glucosamine <=> Undecaprenyl-diphospho-N-acetylmuramoyl-(N-acetylglucosamine)-L-alanyl-D-glutamyl-meso-2,6-diaminopimeloyl-D-alanyl-D-alanine + UDP (R05032, EC 2.4.1.227). Catalysed by UDP-N-acetylglucosamine--N-acetylmuramyl-(pentapeptide) pyrophosphoryl-undecaprenol N-acetylglucosamine transferase: murG.
- UDP-N-acetyl-3-(1-carboxyvinyl)-D-glucosamine => UDP-N-acetylmuramate. UDP-N-acetylmuramate + NADP+ <=> UDP-N-acetyl-3-(1-carboxyvinyl)-D-glucosamine + NADPH + H+ (R03192, EC 1.3.1.98). Catalysed by UDP-N-acetylmuramate dehydrogenase: murB.
- D-Alanine <=> D-Alanyl-D-alanine. ATP + 2 D-Alanine <=> ADP + Orthophosphate + D-Alanyl-D-alanine (R01150, EC 6.3.2.4). Catalysed by D-alanine-D-alanine ligase: ddlA (CRES_1311).
- trans,trans-Farnesyl diphosphate => di-trans,poly-cis-Undecaprenyl diphosphate. trans,trans-Farnesyl diphosphate + 8 Isopentenyl diphosphate <=> di-trans,poly-cis-Undecaprenyl diphosphate + 8 Diphosphate (R06447, EC 2.5.1.31). Catalysed by undecaprenyl diphosphate synthase: uppS (CRES_0689).
- di-trans,poly-cis-Undecaprenyl diphosphate => di-trans,poly-cis-Undecaprenyl phosphate. di-trans,poly-cis-Undecaprenyl diphosphate + H2O <=> di-trans,poly-cis-Undecaprenyl phosphate + Orthophosphate (R05627, EC 3.6.1.27). Catalysed by undecaprenyl-diphosphatase: uppP (CRES_1039).

## Other genes on the map
- rodA (CRES_0043): cell division protein [K03588; EC 2.4.99.28]
- ftsW (CRES_0793): cell division protein [K03588; EC 2.4.99.28]
- ftsI (CRES_0788): penicillin-binding protein [K03587; EC 3.4.16.4]
- pbp2A (CRES_0042): penicillin-binding protein 2 [K05364]
- dac (CRES_0179): D-alanyl-D-alanine carboxypeptidase / D-alanyl-D-alanine-endopeptidase [K07259; EC 3.4.16.4, 3.4.21.-]
